A KEGG organism pathway
Organism: Limosilactobacillus allomucosae (Prokaryotes > Bacteria > Bacilli > Limosilactobacillus)
Genes are placed on KEGG's reference pathway by orthology. The organism may not use every step.
Only part of this genome's gene assignments is listed here.

## Reaction sequence 1 (genes listed for only part of it)
1) Ammonia => L-Glutamine. ATP + L-Glutamate + Ammonia <=> ADP + Orthophosphate + L-Glutamine (R00253, EC 6.3.1.2). Catalysed by glutamine synthetase: glnA (ABC765_07795).
2) L-Glutamine => Carbamoyl phosphate. Reaction R00575.
3) Carbamoyl phosphate => L-Citrulline. Carbamoyl phosphate + L-Ornithine <=> Orthophosphate + L-Citrulline (R01398, EC 2.1.3.3). Catalysed by ornithine carbamoyltransferase: argF (ABC765_00175).
4) L-Citrulline => N-(L-Arginino)succinate. Reaction R01954.
5) N-(L-Arginino)succinate => L-Arginine. N-(L-Arginino)succinate <=> Fumarate + L-Arginine (R01086, EC 4.3.2.1). Catalysed by argininosuccinate lyase: argH (ABC765_00130).
6) L-Arginine => CO2 + Ammonia. Reaction R13308.

## Further reactions
* N-Acetyl-L-glutamate => N-Acetyl-L-glutamate 5-phosphate. ATP + N-Acetyl-L-glutamate <=> ADP + N-Acetyl-L-glutamate 5-phosphate (R02649, EC 2.7.2.8). Catalysed by acetylglutamate kinase: argB (ABC765_08730).
* N-Acetyl-L-glutamate 5-phosphate => N-Acetyl-L-glutamate 5-semialdehyde. N-Acetyl-L-glutamate 5-semialdehyde + Orthophosphate + NADP+ <=> N-Acetyl-L-glutamate 5-phosphate + NADPH + H+ (R03443, EC 1.2.1.38). Catalysed by N-acetyl-gamma-glutamyl-phosphate reductase: argC (ABC765_08740).
* L-Arginine <=> L-Citrulline. L-Arginine + H2O <=> L-Citrulline + Ammonia (R00552, EC 3.5.3.6). Catalysed by arginine deiminase: arcA (ABC765_00885).
* L-Glutamine => Ammonia. L-Glutamine + H2O <=> L-Glutamate + Ammonia (R00256, EC 3.5.1.2). Catalysed by phosphoribosylformylglycinamidine synthase subunit PurQ / glutaminase: purQ (ABC765_00625).

The pathway described above: Arginine biosynthesis - Limosilactobacillus allomucosae
KEGG pathway lalo00220
Class: Metabolism > Amino acid metabolism

## Modules complete in this genome
* Ornithine biosynthesis, glutamate => ornithine (M00028)
